Ascorbate and aldarate metabolism - Marmota marmota marmota (Alpine marmot)
KEGG pathway mmma00053
Organism: Marmota marmota marmota (Alpine marmot) (Eukaryotes > Animals > Mammals > Rodents)
Derived from the reference map by orthology, which does not show that the pathway is active here.
Class: Metabolism > Carbohydrate metabolism

[Ascorbate biosynthesis, animals, glucose-1P => ascorbate (module M00129, complete in this genome)]
1. D-Glucose 1-phosphate => UDP-glucose. UTP + D-Glucose 1-phosphate <=> Diphosphate + UDP-glucose (R00289, EC 2.7.7.9). Catalysed by UTP--glucose-1-phosphate uridylyltransferase: Ugp2 (107137242).
2. UDP-glucose => UDP-glucuronate. UDP-glucose + H2O + 2 NAD+ <=> UDP-glucuronate + 2 NADH + 2 H+ (R00286, EC 1.1.1.22). Catalysed by UDPglucose 6-dehydrogenase: Ugdh (107139194).
3. UDP-glucuronate <=> beta-D-Glucuronoside. UDP-glucuronate + ROH <=> UDP + beta-D-Glucuronoside (R01383, EC 2.4.1.17). Catalysed by glucuronosyltransferase: 107133871, 107134958, 107138814, 107138815, 107138816, 107138818, 107139268, 107139270, 107139271, 107139272, 107158795, 107158800.
4. beta-D-Glucuronoside => D-Glucuronate. H2O + beta-D-Glucuronoside <=> D-Glucuronate + Alcohol (R01478, EC 3.2.1.31). Catalysed by beta-glucuronidase: Gusb (107147006); klotho: Kl (107140846).
5. D-Glucuronate <=> L-Gulonate. L-Gulonate + NADP+ <=> D-Glucuronate + NADPH + H+ (R01481, EC 1.1.1.2). Catalysed by alcohol dehydrogenase (NADP+): Akr1a1 (107141822).
6. L-Gulonate <=> L-Gulono-1,4-lactone. L-Gulono-1,4-lactone + H2O <=> L-Gulonate (R02933, EC 3.1.1.17). Catalysed by gluconolactonase: 107133721, 107133770, Rgn (107144332).
7. L-Gulono-1,4-lactone => Ascorbate. L-Gulono-1,4-lactone + Oxygen <=> L-xylo-Hexulonolactone + Hydrogen peroxide (R03184, EC 1.1.3.8). Catalysed by L-gulonolactone oxidase: 107153895. Then: Ascorbate <=> L-xylo-Hexulonolactone (R00647). Non-enzymatic. Alternatively: L-Gulono-1,4-lactone + Oxygen <=> Ascorbate + Hydrogen peroxide (R10053, EC 1.1.3.8). Catalysed by L-gulonolactone oxidase: 107153895.

[Further reactions]
- myo-Inositol => D-Glucuronate. myo-Inositol + Oxygen <=> D-Glucuronate + H2O (R01184, EC 1.13.99.1). Catalysed by inositol oxygenase: Miox (107160261).
- L-Galactose => L-Galactono-1,4-lactone. L-Galactose + NAD+ <=> L-Galactono-1,4-lactone + NADH + H+ (R07675, EC 1.1.1.122). Catalysed by D-threo-aldose 1-dehydrogenase: Hsd17b14 (107151274).
- UDP-glucuronate => D-Glucuronate. UDP-glucuronate + H2O <=> UDP + D-Glucuronate (R08615, EC 2.4.1.17). Catalysed by glucuronosyltransferase: 107133871, 107134958, 107138814, 107138815, 107138816, 107138818, 107139268, 107139270, 107139271, 107139272, 107158795, 107158800.
- D-Glucuronolactone <=> D-Glucarate. D-Glucuronolactone + NAD+ + 2 H2O <=> D-Glucarate + NADH + H+ (R02957, EC 1.2.1.3). Catalysed by aldehyde dehydrogenase (NAD+): Aldh1b1 (107147775), Aldh16a1 (107151252), Aldh2 (107156443), Aldh3a2 (107157132); aldehyde dehydrogenase family 9 member A1: Aldh9a1 (107147436); aldehyde dehydrogenase family 7 member A1: Aldh7a1 (107143029).
- 2,5-Dioxopentanoate <=> 2-Oxoglutarate. 2,5-Dioxopentanoate + NADP+ + H2O <=> 2-Oxoglutarate + NADPH + H+ (R00264, EC 1.2.1.3). Catalysed by aldehyde dehydrogenase (NAD+): Aldh1b1, Aldh16a1, Aldh2, Aldh3a2.

[Compounds on the reference map, across all species]
Pyruvate; 2-Oxoglutarate; UDP-glucose; Ascorbate; GDP-mannose; myo-Inositol; UDP-glucuronate; D-Glucuronate; D-Arabinose; D-Xylulose 5-phosphate; L-Arabinose; D-Galacturonate; 2,5-Dioxopentanoate; L-Arabinonate; D-Tagaturonate; UDP-D-galacturonate; 3-Dehydro-L-gulonate; D-Arabinono-1,4-lactone; 5-Dehydro-4-deoxy-D-glucarate; 2-Dehydro-3-deoxy-L-arabinonate; L-Gulonate; D-Glucarate; D-Arabinonate; D-Galactarate; L-Gulono-1,4-lactone; Monodehydroascorbate; L-Ribulose 5-phosphate; L-Arabinono-1,4-lactone; L-Galactono-1,4-lactone; 2-Hydroxy-3-oxopropanoate; Threonate; L-Galactose; GDP-L-galactose; D-Glucuronolactone; beta-D-Glucuronoside; 3-Dehydro-L-threonate; L-xylo-Hexulonolactone; L-Xylulose 5-phosphate; 2-Dehydro-3-deoxy-D-xylonate; 2-Dehydro-3-deoxy-D-glucarate; 1-Phospho-alpha-D-galacturonate; (4R,5S)-4,5,6-Trihydroxy-2,3-dioxohexanoate; D-Glucuronate 1-phosphate; L-Xylonate; L-Lyxonate; Dehydroascorbate; Dehydro-D-arabinono-1,4-lactone; 3-Dehydro-L-gulonate 6-phosphate; L-Gulose; L-Gulose 1-phosphate; GDP-L-gulose; beta-L-Galactose 1-phosphate; L-Galactonate; L-Ascorbate 6-phosphate; D-Galactaro-1,5-lactone; D-Galactaro-1,4-lactone; L-Galactono-1,5-lactone

[Modules complete in this genome]
- Ascorbate biosynthesis, animals, glucose-1P => ascorbate (M00129)

[Related pathways]
- Citrate cycle (TCA cycle); Pentose and glucuronate interconversions; Fructose and mannose metabolism; Amino sugar and nucleotide sugar metabolism; Glyoxylate and dicarboxylate metabolism
